Transport, extracellular in Enterococcus faecium ERR2221317 (part 1 of 2)
Subsystem of AGORA2 Enterococcus faecium ERR2221317, a genome-scale metabolic model of Enterococcus faecium ERR2221317, version 2.01. It holds 141 reactions and 163 genes.

1. 1,5-Diaminopentane (cadaverine) export
   1,5-Diaminopentane [cytosol] => 1,5-Diaminopentane [extracellular space]

2. 2-Oxobutanoate transport via proton symport, reversible
   2-Oxobutanoate [extracellular space] + H+ [extracellular space] <=> 2-Oxobutanoate [cytosol] + H+ [cytosol]

3. Acetaldehyde Reversible Transport
   Acetaldehyde [extracellular space] <=> Acetaldehyde [cytosol]

4. N-acetylglucosamine transport via proton symport irreversible
   N-acetyl-D-glucosamine [extracellular space] + H+ [extracellular space] => N-acetyl-D-glucosamine [cytosol] + H+ [cytosol]

5. N-Acetyl-D-glucosamine transport via PEP:Pyr PTS, EC 2.7.1.69
   N-acetyl-D-glucosamine [extracellular space] + Phosphoenolpyruvate [cytosol] => N-acetyl-D-glucosamine 6-phosphate(2-) [cytosol] + Pyruvate [cytosol]
   Genes: ERR2221317.contigs.RAST.CDS.1203 and unknown gene and ERR2221317.contigs.RAST.CDS.1203 and ERR2221317.contigs.RAST.CDS.2793

6. R acetoin diffusion
   (R)-Acetoin [extracellular space] <=> (R)-Acetoin [cytosol]

7. acetate transporter
   Acetate [extracellular space] <=> Acetate [cytosol]

8. Adenosine Transport Cnt3
   Adenosine [extracellular space] + H+ [extracellular space] <=> Adenosine [cytosol] + H+ [cytosol]

9. L-alanyl-L-aspartate transport via ABC system
   L-alanyl-L-aspartate [extracellular space] + ATP [cytosol] + H2O [cytosol] => ADP [cytosol] + L-alanyl-L-aspartate [cytosol] + H+ [cytosol] + phosphate [cytosol]
   Genes: (ERR2221317.contigs.RAST.CDS.2065 or ERR2221317.contigs.RAST.CDS.1432 or ERR2221317.contigs.RAST.CDS.638) or (ERR2221317.contigs.RAST.CDS.2067 or ERR2221317.contigs.RAST.CDS.636 or ERR2221317.contigs.RAST.CDS.1430) or (ERR2221317.contigs.RAST.CDS.637 or ERR2221317.contigs.RAST.CDS.1433 or ERR2221317.contigs.RAST.CDS.2066) or (ERR2221317.contigs.RAST.CDS.1429 or ERR2221317.contigs.RAST.CDS.2070 or ERR2221317.contigs.RAST.CDS.634)

10. L-alanyl-L-glutamine transport via ABC system
   L-alanyl-L-glutamine [extracellular space] + ATP [cytosol] + H2O [cytosol] => ADP [cytosol] + L-alanyl-L-glutamine [cytosol] + H+ [cytosol] + phosphate [cytosol]
   Genes: (ERR2221317.contigs.RAST.CDS.1432 or ERR2221317.contigs.RAST.CDS.2065 or ERR2221317.contigs.RAST.CDS.638) or (ERR2221317.contigs.RAST.CDS.2067 or ERR2221317.contigs.RAST.CDS.636 or ERR2221317.contigs.RAST.CDS.1430) or (ERR2221317.contigs.RAST.CDS.2066 or ERR2221317.contigs.RAST.CDS.1433 or ERR2221317.contigs.RAST.CDS.637) or (ERR2221317.contigs.RAST.CDS.634 or ERR2221317.contigs.RAST.CDS.2070 or ERR2221317.contigs.RAST.CDS.1429)

11. L-alanyl-L-glutamate transport via ABC system
   L-alanyl-L-glutamate [extracellular space] + ATP [cytosol] + H2O [cytosol] => ADP [cytosol] + L-alanyl-L-glutamate [cytosol] + H+ [cytosol] + phosphate [cytosol]
   Genes: (ERR2221317.contigs.RAST.CDS.2065 or ERR2221317.contigs.RAST.CDS.1432 or ERR2221317.contigs.RAST.CDS.638) or (ERR2221317.contigs.RAST.CDS.2067 or ERR2221317.contigs.RAST.CDS.636 or ERR2221317.contigs.RAST.CDS.1430) or (ERR2221317.contigs.RAST.CDS.2066 or ERR2221317.contigs.RAST.CDS.1433 or ERR2221317.contigs.RAST.CDS.637) or (ERR2221317.contigs.RAST.CDS.634 or ERR2221317.contigs.RAST.CDS.1429 or ERR2221317.contigs.RAST.CDS.2070)

12. L-alanylglycine transport via ABC system
   L-alanylglycine [extracellular space] + ATP [cytosol] + H2O [cytosol] => ADP [cytosol] + L-alanylglycine [cytosol] + H+ [cytosol] + phosphate [cytosol]
   Genes: (ERR2221317.contigs.RAST.CDS.638 or ERR2221317.contigs.RAST.CDS.2065 or ERR2221317.contigs.RAST.CDS.1432) or (ERR2221317.contigs.RAST.CDS.2067 or ERR2221317.contigs.RAST.CDS.1430 or ERR2221317.contigs.RAST.CDS.636) or (ERR2221317.contigs.RAST.CDS.2066 or ERR2221317.contigs.RAST.CDS.1433 or ERR2221317.contigs.RAST.CDS.637) or (ERR2221317.contigs.RAST.CDS.634 or ERR2221317.contigs.RAST.CDS.2070 or ERR2221317.contigs.RAST.CDS.1429)

13. L-alanyl-L-histidine transport via ABC system
   L-alanyl-L-histidine [extracellular space] + ATP [cytosol] + H2O [cytosol] => ADP [cytosol] + L-alanyl-L-histidine [cytosol] + H+ [cytosol] + phosphate [cytosol]
   Genes: (ERR2221317.contigs.RAST.CDS.1432 or ERR2221317.contigs.RAST.CDS.2065 or ERR2221317.contigs.RAST.CDS.638) or (ERR2221317.contigs.RAST.CDS.2067 or ERR2221317.contigs.RAST.CDS.1430 or ERR2221317.contigs.RAST.CDS.636) or (ERR2221317.contigs.RAST.CDS.2066 or ERR2221317.contigs.RAST.CDS.637 or ERR2221317.contigs.RAST.CDS.1433) or (ERR2221317.contigs.RAST.CDS.2070 or ERR2221317.contigs.RAST.CDS.1429 or ERR2221317.contigs.RAST.CDS.634)

14. L-alanyl-L-leucine transport via ABC system
   L-alanyl-L-leucine [extracellular space] + ATP [cytosol] + H2O [cytosol] => ADP [cytosol] + L-alanyl-L-leucine [cytosol] + H+ [cytosol] + phosphate [cytosol]
   Genes: (ERR2221317.contigs.RAST.CDS.638 or ERR2221317.contigs.RAST.CDS.2065 or ERR2221317.contigs.RAST.CDS.1432) or (ERR2221317.contigs.RAST.CDS.2067 or ERR2221317.contigs.RAST.CDS.636 or ERR2221317.contigs.RAST.CDS.1430) or (ERR2221317.contigs.RAST.CDS.1433 or ERR2221317.contigs.RAST.CDS.637 or ERR2221317.contigs.RAST.CDS.2066) or (ERR2221317.contigs.RAST.CDS.634 or ERR2221317.contigs.RAST.CDS.1429 or ERR2221317.contigs.RAST.CDS.2070)

15. L-alanyl-L-threonine transport via ABC system
   L-alanyl-L-threonine [extracellular space] + ATP [cytosol] + H2O [cytosol] => ADP [cytosol] + L-alanyl-L-threonine [cytosol] + H+ [cytosol] + phosphate [cytosol]
   Genes: (ERR2221317.contigs.RAST.CDS.638 or ERR2221317.contigs.RAST.CDS.1432 or ERR2221317.contigs.RAST.CDS.2065) or (ERR2221317.contigs.RAST.CDS.2067 or ERR2221317.contigs.RAST.CDS.636 or ERR2221317.contigs.RAST.CDS.1430) or (ERR2221317.contigs.RAST.CDS.637 or ERR2221317.contigs.RAST.CDS.1433 or ERR2221317.contigs.RAST.CDS.2066) or (ERR2221317.contigs.RAST.CDS.1429 or ERR2221317.contigs.RAST.CDS.2070 or ERR2221317.contigs.RAST.CDS.634)

16. arbutin transport via PEP:Pyr PTS
   Arbutin [extracellular space] + Phosphoenolpyruvate [cytosol] => Arbutin 6-phosphate [cytosol] + Pyruvate [cytosol]
   Genes: ERR2221317.contigs.RAST.CDS.1033 and unknown gene and ERR2221317.contigs.RAST.CDS.1033 and ERR2221317.contigs.RAST.CDS.2793 and ERR2221317.contigs.RAST.CDS.1033

17. L-arabinose transport via ABC system, EC 3.6.3.17
   L-arabinose [extracellular space] + ATP [cytosol] + H2O [cytosol] => ADP [cytosol] + L-arabinose [cytosol] + H+ [cytosol] + phosphate [cytosol]
   Genes: (ERR2221317.contigs.RAST.CDS.683 and ERR2221317.contigs.RAST.CDS.681 and ERR2221317.contigs.RAST.CDS.682) or ERR2221317.contigs.RAST.CDS.2053 or ERR2221317.contigs.RAST.CDS.901 or ERR2221317.contigs.RAST.CDS.900 or (ERR2221317.contigs.RAST.CDS.899 or ERR2221317.contigs.RAST.CDS.898)

18. L-arabinose transport via proton symport
   L-arabinose [extracellular space] + H+ [extracellular space] <=> L-arabinose [cytosol] + H+ [cytosol]
   Genes: ERR2221317.contigs.RAST.CDS.810

19. L arginine transport in via proton symport
   L-arginine [extracellular space] + H+ [extracellular space] => L-arginine [cytosol] + H+ [cytosol]

20. Y+Lat2 Utilized Transport
   L-arginine [extracellular space] + Ornithine [cytosol] <=> L-arginine [cytosol] + Ornithine [extracellular space]
   Genes: ERR2221317.contigs.RAST.CDS.1240 or ERR2221317.contigs.RAST.CDS.1587 or ERR2221317.contigs.RAST.CDS.2758 or ERR2221317.contigs.RAST.CDS.1649

21. arsenobetaine transport in via ABC system
   Arsenobetaine [extracellular space] + ATP [cytosol] + H2O [cytosol] => ADP [cytosol] + Arsenobetaine [cytosol] + H+ [cytosol] + phosphate [cytosol]
   Genes: ERR2221317.contigs.RAST.CDS.1367 and ERR2221317.contigs.RAST.CDS.1368 and ERR2221317.contigs.RAST.CDS.1368

22. L-asparagine reversible transport via proton symport
   L-asparagine [extracellular space] + H+ [extracellular space] <=> L-asparagine [cytosol] + H+ [cytosol]

23. Biotin transport via ABC system
   ATP [cytosol] + Biotin [extracellular space] + H2O [cytosol] => ADP [cytosol] + Biotin [cytosol] + H+ [cytosol] + phosphate [cytosol]
   Genes: ERR2221317.contigs.RAST.CDS.1399

24. Calcium transport via proton antiport, irreversible
   calcium(2+) [extracellular space] + H+ [cytosol] => calcium(2+) [cytosol] + H+ [extracellular space]

25. cadmium transport out via ABC system, EC 3.6.3.3, 3.6.3.46
   ATP [cytosol] + Cadmium [cytosol] + H2O [cytosol] => ADP [cytosol] + Cadmium [extracellular space] + H+ [cytosol] + phosphate [cytosol]
   Genes: ERR2221317.contigs.RAST.CDS.283 or ERR2221317.contigs.RAST.CDS.869 or ERR2221317.contigs.RAST.CDS.288 or ERR2221317.contigs.RAST.CDS.2821 or ERR2221317.contigs.RAST.CDS.289

26. cadmium transport out via antiport, reversible
   Cadmium [cytosol] + H+ [extracellular space] + potassium [extracellular space] <=> Cadmium [extracellular space] + H+ [cytosol] + potassium [cytosol]
   Genes: ERR2221317.contigs.RAST.CDS.399

27. potassium transport via uniport reversible (facilitated diffusion)
   potassium [extracellular space] <=> potassium [cytosol]

28. potassium proton antiporter irreversible
   H+ [extracellular space] + potassium [cytosol] => H+ [cytosol] + potassium [extracellular space]
   Genes: ERR2221317.contigs.RAST.CDS.1801 or ERR2221317.contigs.RAST.CDS.403

29. Zinc transport out via antiport
   H+ [extracellular space] + potassium [extracellular space] + Zinc [cytosol] <=> H+ [cytosol] + potassium [cytosol] + Zinc [extracellular space]
   Genes: ERR2221317.contigs.RAST.CDS.399

30. zinc transport via ABC system, EC 3.6.3.5
   ATP [cytosol] + H2O [cytosol] + Zinc [extracellular space] => ADP [cytosol] + H+ [cytosol] + phosphate [cytosol] + Zinc [cytosol]
   Genes: ERR2221317.contigs.RAST.CDS.1161 and unknown gene and ERR2221317.contigs.RAST.CDS.1162

31. cellobiose transport via PEPPyr PTS
   cellobiose [extracellular space] + Phosphoenolpyruvate [cytosol] => 6-Phospho-beta-D-glucosyl-(1,4)-D-glucose [cytosol] + Pyruvate [cytosol]
   Genes: ((ERR2221317.contigs.RAST.CDS.184 or ERR2221317.contigs.RAST.CDS.938 or ERR2221317.contigs.RAST.CDS.1311 or ERR2221317.contigs.RAST.CDS.689 or ERR2221317.contigs.RAST.CDS.787 or ERR2221317.contigs.RAST.CDS.2632 or ERR2221317.contigs.RAST.CDS.194 or ERR2221317.contigs.RAST.CDS.1030 or ERR2221317.contigs.RAST.CDS.1307 or ERR2221317.contigs.RAST.CDS.1007 or ERR2221317.contigs.RAST.CDS.791) and (ERR2221317.contigs.RAST.CDS.691 or ERR2221317.contigs.RAST.CDS.2631 or ERR2221317.contigs.RAST.CDS.1308)) or (ERR2221317.contigs.RAST.CDS.693 or ERR2221317.contigs.RAST.CDS.2630 or ERR2221317.contigs.RAST.CDS.1854 or ERR2221317.contigs.RAST.CDS.1309)

32. L-cysteinylglycine transport via ABC system
   ATP [cytosol] + L-cysteinylglycine [extracellular space] + H2O [cytosol] => ADP [cytosol] + L-cysteinylglycine [cytosol] + H+ [cytosol] + phosphate [cytosol]
   Genes: (ERR2221317.contigs.RAST.CDS.2065 or ERR2221317.contigs.RAST.CDS.1432 or ERR2221317.contigs.RAST.CDS.638) or (ERR2221317.contigs.RAST.CDS.636 or ERR2221317.contigs.RAST.CDS.1430 or ERR2221317.contigs.RAST.CDS.2067) or (ERR2221317.contigs.RAST.CDS.2066 or ERR2221317.contigs.RAST.CDS.1433 or ERR2221317.contigs.RAST.CDS.637) or (ERR2221317.contigs.RAST.CDS.634 or ERR2221317.contigs.RAST.CDS.2070 or ERR2221317.contigs.RAST.CDS.1429)

33. choline transport via ABC system
   ATP [cytosol] + Choline [extracellular space] + H2O [cytosol] => ADP [cytosol] + Choline [cytosol] + H+ [cytosol] + phosphate [cytosol]
   Genes: ERR2221317.contigs.RAST.CDS.2440 and ERR2221317.contigs.RAST.CDS.2438 and ERR2221317.contigs.RAST.CDS.2439 and ERR2221317.contigs.RAST.CDS.2441

34. choline transport via proton symport, reversible
   Choline [extracellular space] + H+ [extracellular space] <=> Choline [cytosol] + H+ [cytosol]
   Genes: ERR2221317.contigs.RAST.CDS.842

35. Choline ABC transport
   ATP [cytosol] + Choline sulfate [extracellular space] + H2O [cytosol] => ADP [cytosol] + Choline sulfate [cytosol] + H+ [cytosol] + phosphate [cytosol]
   Genes: ERR2221317.contigs.RAST.CDS.2440 and ERR2221317.contigs.RAST.CDS.2438 and ERR2221317.contigs.RAST.CDS.2439 and ERR2221317.contigs.RAST.CDS.2441

36. CO2 Transporter via Diffusion
   CO2 [extracellular space] <=> CO2 [cytosol]

37. cobalt transport in/out via permease (no H+)
   Co2+ [cytosol] <=> Co2+ [extracellular space]
   Genes: ERR2221317.contigs.RAST.CDS.57 or ERR2221317.contigs.RAST.CDS.2604

38. L-carnitine transport via ABC system
   ATP [cytosol] + L-Carnitine [extracellular space] + H2O [cytosol] => ADP [cytosol] + L-Carnitine [cytosol] + H+ [cytosol] + phosphate [cytosol]
   Genes: ERR2221317.contigs.RAST.CDS.2441 and ERR2221317.contigs.RAST.CDS.2439 and ERR2221317.contigs.RAST.CDS.2438 and ERR2221317.contigs.RAST.CDS.2440

39. Crotono-betaine ABC transport
   ATP [cytosol] + crotonobetaine [extracellular space] + H2O [cytosol] => ADP [cytosol] + crotonobetaine [cytosol] + H+ [cytosol] + phosphate [cytosol]
   Genes: ERR2221317.contigs.RAST.CDS.1368 and ERR2221317.contigs.RAST.CDS.1367 and ERR2221317.contigs.RAST.CDS.1368

40. D-Alanine Transport via Proton Symport
   D-alanine [extracellular space] + H+ [extracellular space] <=> D-alanine [cytosol] + H+ [cytosol]
   Genes: (ERR2221317.contigs.RAST.CDS.1051 or ERR2221317.contigs.RAST.CDS.2479) or ((ERR2221317.contigs.RAST.CDS.1051 or ERR2221317.contigs.RAST.CDS.2479) and unknown gene)

41. M-diaminopimelic acid ABC transport
   meso-2,6-Diaminoheptanedioate [extracellular space] + ATP [cytosol] + H2O [cytosol] => meso-2,6-Diaminoheptanedioate [cytosol] + ADP [cytosol] + H+ [cytosol] + phosphate [cytosol]

42. Deoxyribose transport via ABC system
   ATP [cytosol] + 2-deoxy-D-ribose [extracellular space] + H2O [cytosol] => ADP [cytosol] + 2-deoxy-D-ribose [cytosol] + H+ [cytosol] + phosphate [cytosol]
   Genes: ERR2221317.contigs.RAST.CDS.451 and unknown genes

43. d_Serine transport via proton symport
   H+ [extracellular space] + D-serine [extracellular space] <=> H+ [cytosol] + D-serine [cytosol]
   Genes: ERR2221317.contigs.RAST.CDS.2479 or ERR2221317.contigs.RAST.CDS.1051

44. D-Lactate Transport via Proton Symport
   H+ [extracellular space] + D-lactate [extracellular space] <=> H+ [cytosol] + D-lactate [cytosol]

45. ethanol reversible transport via proton symport
   Ethanol [extracellular space] + H+ [extracellular space] <=> Ethanol [cytosol] + H+ [cytosol]

46. iron (II) transport via ABC system
   ATP [cytosol] + Fe2+ [extracellular space] + H2O [cytosol] => ADP [cytosol] + Fe2+ [cytosol] + H+ [cytosol] + phosphate [cytosol]
   Genes: ERR2221317.contigs.RAST.CDS.1364

47. iron (III) transport via ABC system, EC 3.6.3.30
   ATP [cytosol] + Fe3+ [extracellular space] + H2O [cytosol] => ADP [cytosol] + Fe3+ [cytosol] + H+ [cytosol] + phosphate [cytosol]

48. Ferrichrome transport via ABC module
   ATP [cytosol] + Ferrichrome [extracellular space] + H2O [cytosol] => ADP [cytosol] + Ferrichrome [cytosol] + H+ [cytosol] + phosphate [cytosol]
   Genes: ERR2221317.contigs.RAST.CDS.1418 and ERR2221317.contigs.RAST.CDS.1417 and ERR2221317.contigs.RAST.CDS.1420

49. Folate Transport via Proton Symport
   Folate [extracellular space] + H+ [extracellular space] <=> Folate [cytosol] + H+ [cytosol]

50. formate transport in via proton symport
   Formate [extracellular space] + H+ [extracellular space] <=> Formate [cytosol] + H+ [cytosol]
   Genes: ERR2221317.contigs.RAST.CDS.1397

51. D-fructose transport via PEP:Pyr PTS
   D-Fructose [extracellular space] + Phosphoenolpyruvate [cytosol] => D-Fructose 1-phosphate [cytosol] + Pyruvate [cytosol]
   Genes: (ERR2221317.contigs.RAST.CDS.2536 or ERR2221317.contigs.RAST.CDS.529 or ERR2221317.contigs.RAST.CDS.1349 or ERR2221317.contigs.RAST.CDS.1701 or ERR2221317.contigs.RAST.CDS.1348 or ERR2221317.contigs.RAST.CDS.1351 or ERR2221317.contigs.RAST.CDS.2535 or ERR2221317.contigs.RAST.CDS.1350) and unknown gene and ERR2221317.contigs.RAST.CDS.2793 and (ERR2221317.contigs.RAST.CDS.1350 or ERR2221317.contigs.RAST.CDS.1701 or ERR2221317.contigs.RAST.CDS.530 or ERR2221317.contigs.RAST.CDS.531 or ERR2221317.contigs.RAST.CDS.2536 or ERR2221317.contigs.RAST.CDS.1351 or ERR2221317.contigs.RAST.CDS.1348) and (ERR2221317.contigs.RAST.CDS.1350 or ERR2221317.contigs.RAST.CDS.531 or ERR2221317.contigs.RAST.CDS.2536 or ERR2221317.contigs.RAST.CDS.1348 or ERR2221317.contigs.RAST.CDS.1351 or ERR2221317.contigs.RAST.CDS.1701)

52. Transport of D-Fructose via Uniport
   D-Fructose [extracellular space] <=> D-Fructose [cytosol]

53. Galactitol transport via PEP:Pyr PTS
   galactitol [extracellular space] + Phosphoenolpyruvate [cytosol] => Galactitol 1-phosphate [cytosol] + Pyruvate [cytosol]
   Genes: ERR2221317.contigs.RAST.CDS.2793 and (ERR2221317.contigs.RAST.CDS.178 or ERR2221317.contigs.RAST.CDS.945) and unknown gene and (ERR2221317.contigs.RAST.CDS.946 or ERR2221317.contigs.RAST.CDS.179) and (ERR2221317.contigs.RAST.CDS.180 or ERR2221317.contigs.RAST.CDS.947)

54. D-galactose transport via ABC system, EC 3.6.3.17
   ATP [cytosol] + D-Galactose [extracellular space] + H2O [cytosol] => ADP [cytosol] + D-Galactose [cytosol] + H+ [cytosol] + phosphate [cytosol]

55. D-Galactose Transport via Proton Symport
   D-Galactose [extracellular space] + 2 H+ [extracellular space] <=> D-Galactose [cytosol] + 2 H+ [cytosol]
   Genes: ERR2221317.contigs.RAST.CDS.810

56. D-glucosamine transport via PEP:Pyr PTS
   D-Glucosamine [extracellular space] + Phosphoenolpyruvate [cytosol] => D-Glucosamine 6-phosphate [cytosol] + Pyruvate [cytosol]
   Genes: unknown gene and ERR2221317.contigs.RAST.CDS.2793

57. gbbtn[c] ABC transport
   ATP [cytosol] + gamma-butyrobetaine [extracellular space] + H2O [cytosol] => ADP [cytosol] + gamma-butyrobetaine [cytosol] + H+ [cytosol] + phosphate [cytosol]
   Genes: ERR2221317.contigs.RAST.CDS.1368 and ERR2221317.contigs.RAST.CDS.1367 and ERR2221317.contigs.RAST.CDS.1368

58. D-glucose transport via ABC system, EC 3.6.3.17
   ATP [cytosol] + D-glucose [extracellular space] + H2O [cytosol] => ADP [cytosol] + D-glucose [cytosol] + H+ [cytosol] + phosphate [cytosol]
   Genes: (ERR2221317.contigs.RAST.CDS.682 and ERR2221317.contigs.RAST.CDS.681 and ERR2221317.contigs.RAST.CDS.683) or ERR2221317.contigs.RAST.CDS.2053

59. D-glucose transport via PEP:Pyr PTS
   D-glucose [extracellular space] + Phosphoenolpyruvate [cytosol] => D-Glucose 6-phosphate [cytosol] + Pyruvate [cytosol]
   Genes: (unknown gene and ERR2221317.contigs.RAST.CDS.2793 and unknown genes or ((ERR2221317.contigs.RAST.CDS.482 or ERR2221317.contigs.RAST.CDS.190) and (ERR2221317.contigs.RAST.CDS.482 or ERR2221317.contigs.RAST.CDS.190))

60. L-glutamine transport via ABC system, EC 3.6.3.21
   ATP [cytosol] + L-glutamine [extracellular space] + H2O [cytosol] => ADP [cytosol] + L-glutamine [cytosol] + H+ [cytosol] + phosphate [cytosol]
   Genes: ERR2221317.contigs.RAST.CDS.1731 and ERR2221317.contigs.RAST.CDS.2330 and unknown gene

61. 4-aminobutyrate/glutamate antiport
   4-Aminobutanoate [cytosol] + L-glutamate [extracellular space] <=> 4-Aminobutanoate [extracellular space] + L-glutamate [cytosol]
   Genes: ERR2221317.contigs.RAST.CDS.2140

62. Glycyl-L-asparagine transport via ABC system
   ATP [cytosol] + Glycyl-L-asparagine [extracellular space] + H2O [cytosol] => ADP [cytosol] + Glycyl-L-asparagine [cytosol] + H+ [cytosol] + phosphate [cytosol]
   Genes: (ERR2221317.contigs.RAST.CDS.638 or ERR2221317.contigs.RAST.CDS.2065 or ERR2221317.contigs.RAST.CDS.1432) or (ERR2221317.contigs.RAST.CDS.636 or ERR2221317.contigs.RAST.CDS.1430 or ERR2221317.contigs.RAST.CDS.2067) or (ERR2221317.contigs.RAST.CDS.1433 or ERR2221317.contigs.RAST.CDS.637 or ERR2221317.contigs.RAST.CDS.2066) or (ERR2221317.contigs.RAST.CDS.1429 or ERR2221317.contigs.RAST.CDS.2070 or ERR2221317.contigs.RAST.CDS.634)

63. Glycyl-L-aspartate transport via ABC system
   ATP [cytosol] + Glycyl-L-aspartate [extracellular space] + H2O [cytosol] => ADP [cytosol] + Glycyl-L-aspartate [cytosol] + H+ [cytosol] + phosphate [cytosol]
   Genes: (ERR2221317.contigs.RAST.CDS.638 or ERR2221317.contigs.RAST.CDS.1432 or ERR2221317.contigs.RAST.CDS.2065) or (ERR2221317.contigs.RAST.CDS.2067 or ERR2221317.contigs.RAST.CDS.636 or ERR2221317.contigs.RAST.CDS.1430) or (ERR2221317.contigs.RAST.CDS.2066 or ERR2221317.contigs.RAST.CDS.637 or ERR2221317.contigs.RAST.CDS.1433) or (ERR2221317.contigs.RAST.CDS.2070 or ERR2221317.contigs.RAST.CDS.1429 or ERR2221317.contigs.RAST.CDS.634)

64. Glycine betaine transport via ABC system
   ATP [cytosol] + glycine betaine [extracellular space] + H2O [cytosol] => ADP [cytosol] + glycine betaine [cytosol] + H+ [cytosol] + phosphate [cytosol]
   Genes: (ERR2221317.contigs.RAST.CDS.1368 and ERR2221317.contigs.RAST.CDS.1367 and ERR2221317.contigs.RAST.CDS.1368) or ERR2221317.contigs.RAST.CDS.2697 or ERR2221317.contigs.RAST.CDS.2698 or ERR2221317.contigs.RAST.CDS.1367

65. Gly-Cys ABC transporter
   ATP [cytosol] + Gly-Cys [extracellular space] + H2O [cytosol] => ADP [cytosol] + Gly-Cys [cytosol] + H+ [cytosol] + phosphate [cytosol]
   Genes: (ERR2221317.contigs.RAST.CDS.1432 or ERR2221317.contigs.RAST.CDS.2065 or ERR2221317.contigs.RAST.CDS.638) or (ERR2221317.contigs.RAST.CDS.636 or ERR2221317.contigs.RAST.CDS.1430 or ERR2221317.contigs.RAST.CDS.2067) or (ERR2221317.contigs.RAST.CDS.637 or ERR2221317.contigs.RAST.CDS.1433 or ERR2221317.contigs.RAST.CDS.2066) or (ERR2221317.contigs.RAST.CDS.2070 or ERR2221317.contigs.RAST.CDS.1429 or ERR2221317.contigs.RAST.CDS.634)

66. Glycerol Transport via Channel
   Glycerol [cytosol] <=> Glycerol [extracellular space]
   Genes: ERR2221317.contigs.RAST.CDS.1088 or ERR2221317.contigs.RAST.CDS.1407

67. Glycyl-L-glutamine transport via ABC system
   ATP [cytosol] + Glycyl-L-glutamine [extracellular space] + H2O [cytosol] => ADP [cytosol] + Glycyl-L-glutamine [cytosol] + H+ [cytosol] + phosphate [cytosol]
   Genes: (ERR2221317.contigs.RAST.CDS.2065 or ERR2221317.contigs.RAST.CDS.1432 or ERR2221317.contigs.RAST.CDS.638) or (ERR2221317.contigs.RAST.CDS.2067 or ERR2221317.contigs.RAST.CDS.1430 or ERR2221317.contigs.RAST.CDS.636) or (ERR2221317.contigs.RAST.CDS.1433 or ERR2221317.contigs.RAST.CDS.637 or ERR2221317.contigs.RAST.CDS.2066) or (ERR2221317.contigs.RAST.CDS.2070 or ERR2221317.contigs.RAST.CDS.1429 or ERR2221317.contigs.RAST.CDS.634)